Path2Models BMID000000141588: Nitrogen metabolism
Organism: Meyerozyma guilliermondii (strain ATCC 6260 / CBS 566 / DSM 6381 / JCM 1539 / NBRC 10279 / NRRL Y-324)
8 reactions and 8 genes.
The model assigns no subsystems; reactions are grouped by the KEGG pathway of their KEGG reaction, so a group may be only a fragment of its pathway. Arrows are two-way because the pipeline did not curate directions.

1. L-Glutamate:ammonia ligase (ADP-forming) (MNXR32767_i), EC 6.3.1.2
   H(+) + L-glutamine zwitterion + ADP + phosphate <-> NH4(+) + ATP + L-glutamate  (intracellular)
   Genes: GLN1 [PGUG_01083]
   KEGG R00253

2. L-Glutamate:NADP+ oxidoreductase (transaminating) (MNXR31609_i), EC 1.4.1.13
   H(+) + 2-oxoglutarate + L-glutamine zwitterion + NADPH <-> NADP(+) + 2 L-glutamate  (intracellular)
   Genes: GLT1 [PGUG_04458] or AAT22 [PGUG_02577] or GDH2 [PGUG_03730] or GDH3 [PGUG_03895]
   KEGG R00114

3. L-glutamate:NAD+ oxidoreductase (transaminating) (MNXR31608_i), EC 1.4.1.14
   H(+) + NADH(2-) + 2-oxoglutarate + L-glutamine zwitterion <-> NAD(+) + 2 L-glutamate  (intracellular)
   Genes: GLT1 [PGUG_04458] or AAT22 [PGUG_02577] or GDH2 [PGUG_03730] or GDH3 [PGUG_03895]
   KEGG R00093

4. L-glutamate:NAD+ oxidoreductase (deaminating) (MNXR32818_i), EC 1.4.1.2, 1.4.1.3, 1.4.1.4
   H2O + NAD(+) + L-glutamate <-> H(+) + NADH(2-) + NH4(+) + 2-oxoglutarate  (intracellular)
   Genes: GDH2 [PGUG_03730] or GDH3 [PGUG_03895] or AAT22 [PGUG_02577] or GLT1 [PGUG_04458]
   KEGG R00243

5. L-Glutamate:NADP+ oxidoreductase (deaminating) (MNXR33333_i), EC 1.4.1.13, 1.4.1.2, 1.4.1.3, 1.4.1.4
   H2O + NADP(+) + L-glutamate <-> H(+) + NH4(+) + 2-oxoglutarate + NADPH  (intracellular)
   Genes: GDH3 [PGUG_03895] or AAT22 [PGUG_02577] or GDH2 [PGUG_03730] or GLT1 [PGUG_04458]
   KEGG R00248

6. Formamide amidohydrolase (MNXR2273_i), EC 3.5.1.49
   formamide + H2O <-> NH4(+) + formate  (intracellular)
   Genes: PGUG_05161
   KEGG R00524

7. ethylnitronate:oxygen 2-oxidoreductase (nitrite-forming) (MNXR59104_i), EC 1.13.12.16
   H(+) + nitrite + H2O + flavin mononucleotide + acetaldehyde <-> FMNH2 + nitroethane + dioxygen  (intracellular)
   Genes: PGUG_03495
   KEGG R00025

8. carbonate hydro-lyase (carbon-dioxide-forming) (MNXR2856_i), EC 1.6.5.4, 4.2.1.1
   H(+) + bicarbonate <-> CO(2) + H2O  (intracellular)
   Genes: NCE103 [PGUG_01904]
   KEGG R00132, R10092